One subsystem of EMBL GEMs Mediterranea massiliensis Marseille P2645, a genome-scale metabolic model of Mediterranea massiliensis Marseille P2645: 3 reactions and 2 genes.
The model file names no subsystems; reactions are grouped by the subsystem or pathway that their identifiers have in BiGG, VMH, KEGG or MetaCyc, so a group may be only a fragment of its pathway.

1. Acyl-CoA dehydrogenase (butanoyl-CoA), EC 1.3.99.2
   Crotonoyl-CoA + H+ + Nicotinamide adenine dinucleotide - reduced -> Butanoyl-CoA + Nicotinamide adenine dinucleotide  (cytosol)
   Genes: BQ7483_RS11595 [WP_072546011_1]

2. Acyl-CoA dehydrogenase (hexanoyl-CoA), EC 1.3.1.44
   H+ + Trans-Hex-2-enoyl-CoA + Nicotinamide adenine dinucleotide - reduced -> Hexanoyl-CoA (n-C6:0CoA) + Nicotinamide adenine dinucleotide  (cytosol)
   Genes: BQ7483_RS11595 [WP_072546011_1]

3. Fatty acid  CoA ligase  tetradecanoate
   ATP + Coenzyme A + Tetradecanoate (n-C14:0) -> AMP + Diphosphate + Tetradecanoyl-CoA (n-C14:0CoA)  (cytosol)
   Genes: BQ7483_RS15665 [WP_072546528_1]

Subsystem: Fatty Acid Degradation